Pyridoxal 5'-phosphate salvage in Pseudogemmobacter humi

Class: Cofactor metabolism. Proteins placed by automatic annotation (unreviewed entries).

Sub-pathway: pyridoxal 5'-phosphate from pyridoxine 5'-phosphate
Step 1 of 1: pyridoxal 5'-phosphate synthase (EC 1.4.3.5). Genes: pdxH (XINFAN_03489, A0A3P5XE01)
  pyridoxine 5'-phosphate + O2 = pyridoxal 5'-phosphate + H2O2 [RHEA:15149]
  pyridoxamine 5'-phosphate + O2 + H2O = pyridoxal 5'-phosphate + H2O2 + NH4(+) [RHEA:15817]
